Urate degradation in Sphaceloma murrayae

Class: Purine metabolism. Proteins placed by automatic annotation (unreviewed entries).

Sub-pathway: (S)-allantoin from urate
Step 1 of 3: factor independent urate hydroxylase (EC 1.7.3.3). Genes: CAC42_3256 (A0A2K1QFW0)
  urate + O2 + H2O = 5-hydroxyisourate + H2O2 [RHEA:21368]
